Protein export - Cellulosimicrobium sp. TH-20
KEGG pathway cet03060
Organism: Cellulosimicrobium sp. TH-20 (Prokaryotes > Bacteria > Actinomycetota > Cellulosimicrobium)
The steps and any description are KEGG's general ones. This genome's genes are matched to them by orthology.
Class: Genetic Information Processing > Folding, sorting and degradation

Genes
- B8281_17610: preprotein translocase subunit SecY [K03076]
- B8281_17810: preprotein translocase subunit SecE [K03073]
- B8281_12575: preprotein translocase subunit SecG [K03075]
- B8281_13605: protein translocase subunit SecD [K03072]
- B8281_13600: protein translocase subunit SecF [K03074]
- B8281_13610: preprotein translocase subunit YajC [K03210]
- B8281_16645: preprotein translocase YidC [K03217]
- B8281_03865: membrane protein insertase YidC [K03217]
- B8281_09035: preprotein translocase subunit SecA [K03070; EC 7.4.2.8]
- B8281_15080: signal recognition particle protein [K03106; EC 3.6.5.4]
- ffs (B8281_06625): signal recognition particle sRNA small type [K01983]
- B8281_15100: signal recognition particle-docking protein FtsY [K03110]
- B8281_13090: hypothetical protein [K03116]
- B8281_16275: Sec-independent protein translocase TatB [K03117]
- B8281_13095: twin-arginine translocase subunit TatC [K03118]
- B8281_15045: signal peptidase I [K03100; EC 3.4.21.89]
- B8281_14440: signal peptidase II [K03101; EC 3.4.23.36]
- B8281_02670: signal peptidase I [K13280; EC 3.4.21.89]
- B8281_18745: S26 family signal peptidase [K13280; EC 3.4.21.89]
